Pathway: Riboflavin metabolism - Pirellula sp. SH-Sr6A
KEGG pathway pir00740
Organism: Pirellula sp. SH-Sr6A (Prokaryotes > Bacteria > Planctomycetota > Pirellula)
The steps and any description are KEGG's general ones. This genome's genes are matched to them by orthology.
Class: Metabolism > Metabolism of cofactors and vitamins

## Riboflavin biosynthesis, plants and bacteria, GTP => riboflavin/FMN/FAD (module M00125, partly present)
(1) GTP => 2,5-Diamino-6-(5-phospho-D-ribosylamino)pyrimidin-4(3H)-one. GTP + 4 H2O <=> Formate + 2,5-Diamino-6-(5-phospho-D-ribosylamino)pyrimidin-4(3H)-one + 2 Orthophosphate (R00425, EC 3.5.4.25). Catalysed by 3,4-dihydroxy 2-butanone 4-phosphate synthase / GTP cyclohydrolase II: ribBA (VN12_09070).
(2) 2,5-Diamino-6-(5-phospho-D-ribosylamino)pyrimidin-4(3H)-one => 5-Amino-6-(5'-phosphoribosylamino)uracil. 2,5-Diamino-6-(5-phospho-D-ribosylamino)pyrimidin-4(3H)-one + H2O <=> 5-Amino-6-(5'-phosphoribosylamino)uracil + Ammonia (R03459, EC 3.5.4.26). Catalysed by diaminohydroxyphosphoribosylaminopyrimidine deaminase / 5-amino-6-(5-phosphoribosylamino)uracil reductase: ribD (VN12_02585).
(3) 5-Amino-6-(5'-phosphoribosylamino)uracil => 5-Amino-6-(5'-phospho-D-ribitylamino)uracil. 5-Amino-6-(5'-phospho-D-ribitylamino)uracil + NADP+ <=> 5-Amino-6-(5'-phosphoribosylamino)uracil + NADPH + H+ (R03458, EC 1.1.1.193). Catalysed by diaminohydroxyphosphoribosylaminopyrimidine deaminase / 5-amino-6-(5-phosphoribosylamino)uracil reductase: ribD.
(4) 5-Amino-6-(5'-phospho-D-ribitylamino)uracil => 5-Amino-6-(1-D-ribitylamino)uracil. Reaction R07280. No gene is listed for this step.
(5) New starting compound: D-Ribulose 5-phosphate => L-3,4-Dihydroxybutan-2-one 4-phosphate. D-Ribulose 5-phosphate <=> L-3,4-Dihydroxybutan-2-one 4-phosphate + Formate (R07281, EC 4.1.99.12). Catalysed by 3,4-dihydroxy 2-butanone 4-phosphate synthase / GTP cyclohydrolase II: ribBA.
(6) 5-Amino-6-(1-D-ribitylamino)uracil + L-3,4-Dihydroxybutan-2-one 4-phosphate => 6,7-Dimethyl-8-(D-ribityl)lumazine. 5-Amino-6-(1-D-ribitylamino)uracil + L-3,4-Dihydroxybutan-2-one 4-phosphate <=> 6,7-Dimethyl-8-(D-ribityl)lumazine + 2 H2O + Orthophosphate (R04457, EC 2.5.1.78). Catalysed by 6,7-dimethyl-8-ribityllumazine synthase: ribH (VN12_10800).
(7) 6,7-Dimethyl-8-(D-ribityl)lumazine => Riboflavin. 2 6,7-Dimethyl-8-(D-ribityl)lumazine <=> Riboflavin + 5-Amino-6-(1-D-ribitylamino)uracil (R00066, EC 2.5.1.9). Catalysed by riboflavin synthase: ribE (VN12_22270).
(8) Riboflavin => FMN. ATP + Riboflavin <=> ADP + FMN (R00549, EC 2.7.1.26). Catalysed by riboflavin kinase / FMN adenylyltransferase: ribF (VN12_07600).
(9) FMN => FAD. ATP + FMN <=> Diphosphate + FAD (R00161, EC 2.7.7.2). Catalysed by riboflavin kinase / FMN adenylyltransferase: ribF.

## Further reactions
* Dimethylallyl phosphate + Reduced FMN => Prenylated FMNH2. Dimethylallyl phosphate + Reduced FMN <=> Prenylated FMNH2 + Orthophosphate (R11225, EC 2.5.1.129). Catalysed by flavin prenyltransferase: VN12_23060.
* Dimethylallyl diphosphate => Dimethylallyl phosphate. Dimethylallyl diphosphate + H2O <=> Dimethylallyl phosphate + Orthophosphate (R12896, EC 3.6.1.-). Catalysed by ADP-ribose diphosphatase: nudF_1 (VN12_05030), nudF_2 (VN12_10780).
